LPS lipid A biosynthesis in Zemynaea arenosa

Class: Bacterial outer membrane biogenesis. Proteins placed by automatic annotation (unreviewed entries).

Member: UDP-N-acetylglucosamine diphosphorylase (EC 2.7.7.23); glucosamine-1-phosphate N-acetyltransferase (EC 2.3.1.157). Genes: glmU (E4L96_02665, A0A4Y9SU29)
  N-acetyl-alpha-D-glucosamine 1-phosphate + UTP + H(+) = UDP-N-acetyl-alpha-D-glucosamine + diphosphate [RHEA:13509]
  alpha-D-glucosamine 1-phosphate + acetyl-CoA = N-acetyl-alpha-D-glucosamine 1-phosphate + CoA + H(+) [RHEA:13725]
Member: UDP-3-O-(3-hydroxymyristoyl)glucosamine N-acyltransferase (EC 2.3.1.191). Genes: lpxD (E4L96_06745, A0A4Y9SGU1)
  a UDP-3-O-[(3R)-3-hydroxyacyl]-alpha-D-glucosamine + a (3R)-hydroxyacyl-[ACP] = a UDP-2-N,3-O-bis[(3R)-3-hydroxyacyl]-alpha-D-glucosamine + holo-[ACP] + H(+) [RHEA:53836]
